Riboflavin biosynthesis in Alloyangia pacifica

Class: Cofactor biosynthesis. Proteins placed by automatic annotation (unreviewed entries).

Sub-pathway: 2-hydroxy-3-oxobutyl phosphate from D-ribulose 5-phosphate
Step 1 of 1: 3,4-dihydroxy-2-butanone-4-phosphate synthase (EC 4.1.99.12). Genes: ribB (SAMN04488050_104338, A0A1I6SFL2)
  D-ribulose 5-phosphate = (2S)-2-hydroxy-3-oxobutyl phosphate + formate + H(+) [RHEA:18457]

Sub-pathway: 5-amino-6-(D-ribitylamino)uracil from GTP
Step 1 of 4: GTP cyclohydrolase II (EC 3.5.4.25). Genes: ribA (SAMN04488050_106294, A0A1I6TR41)
  GTP + 4 H2O = 2,5-diamino-6-hydroxy-4-(5-phosphoribosylamino)-pyrimidine + formate + 2 phosphate + 3 H(+) [RHEA:23704]
Step 2 of 4: diaminohydroxyphosphoribosylaminopyrimidine deaminase (EC 3.5.4.26); 5-amino-6-(5-phosphoribosylamino)uracil reductase (EC 1.1.1.193). Genes: SAMN04488050_10685 (A0A1I6THT5)
  2,5-diamino-6-hydroxy-4-(5-phosphoribosylamino)-pyrimidine + H2O + H(+) = 5-amino-6-(5-phospho-D-ribosylamino)uracil + NH4(+) [RHEA:21868]
  5-amino-6-(5-phospho-D-ribitylamino)uracil + NADP(+) = 5-amino-6-(5-phospho-D-ribosylamino)uracil + NADPH + H(+) [RHEA:17845]

Sub-pathway: riboflavin from 2-hydroxy-3-oxobutyl phosphate and 5-amino-6-(D-ribitylamino)uracil
Step 1 of 2: 6,7-dimethyl-8-ribityllumazine synthase (EC 2.5.1.78). Genes: ribH (SAMN04488050_104339, A0A1I6SFY9)
  (2S)-2-hydroxy-3-oxobutyl phosphate + 5-amino-6-(D-ribitylamino)uracil = 6,7-dimethyl-8-(1-D-ribityl)lumazine + phosphate + 2 H2O + H(+) [RHEA:26152]
